Organism: Pygocentrus nattereri. Proteins placed by automatic annotation (unreviewed entries).

Other members. Genes: ENSPNAG00000014218.2 (A0A3B4C939), ENSPNAG00000019964.2 (A0A3B4CPC2), PHKB (A0A3B4E8J3), PHKA2 (A0A3B4EDJ7)

Pathway: glycogen metabolism (glycan biosynthesis) in Pygocentrus nattereri.
